Organism: Kitasatospora griseola. Proteins placed by automatic annotation (unreviewed entries).

Sub-pathway: L-homoserine from L-aspartate
Step 1 of 3: aspartate kinase (EC 2.7.2.4). Genes: TR51_28430 (A0A0D0PR27)
  L-aspartate + ATP = 4-phospho-L-aspartate + ADP [RHEA:23776]
Step 2 of 3: aspartate-semialdehyde dehydrogenase (EC 1.2.1.11). Genes: asd (TR51_20940, A0A0D0PH70)
  L-aspartate 4-semialdehyde + phosphate + NADP(+) = 4-phospho-L-aspartate + NADPH + H(+) [RHEA:24284]
Step 3 of 3: homoserine dehydrogenase (EC 1.1.1.3). Genes: TR51_34245 (A0A0D0PM97)
  L-homoserine + NAD(+) = L-aspartate 4-semialdehyde + NADH + H(+) [RHEA:15757]
  L-homoserine + NADP(+) = L-aspartate 4-semialdehyde + NADPH + H(+) [RHEA:15761]

Sub-pathway: L-methionine from L-homocysteine (MetH route)
Step 1 of 1: methionine synthase (EC 2.1.1.13). Genes: TR51_15125 (A0A0D0P148)
  (6S)-5-methyl-5,6,7,8-tetrahydrofolate + L-homocysteine = (6S)-5,6,7,8-tetrahydrofolate + L-methionine [RHEA:11172]

Sub-pathway: O-acetyl-L-homoserine from L-homoserine
Step 1 of 1: homoserine O-acetyltransferase (EC 2.3.1.31). Genes: metXA (TR51_18100, A0A0D0Q539)
  L-homoserine + acetyl-CoA = O-acetyl-L-homoserine + CoA [RHEA:13701]

Pathway: L-methionine biosynthesis via de novo pathway (amino-acid biosynthesis) in Kitasatospora griseola.
